One subsystem of EMBL GEMs Thiomicrospira aerophila AL3, a genome-scale metabolic model of Thiomicrospira aerophila AL3: 20 reactions and 22 genes.
The model file names no subsystems; reactions are grouped by the subsystem or pathway that their identifiers have in BiGG, VMH, KEGG or MetaCyc, so a group may be only a fragment of its pathway.

1. Adenylosuccinate synthase, EC 6.3.4.4
   L-Aspartate + GTP + IMP -> N6-(1,2-Dicarboxyethyl)-AMP + GDP + 2 H+ + Phosphate  (cytosol)
   Genes: WP_006461087.1

2. Adenylsuccinate lyase, EC 4.3.2.2
   N6-(1,2-Dicarboxyethyl)-AMP <-> AMP + Fumarate  (cytosol)
   Genes: WP_006460430.1

3. Adenylosuccinate lyase, EC 4.3.2.2
   (S)-2-[5-Amino-1-(5-phospho-D-ribosyl)imidazole-4-carboxamido]succinate <-> 5-Amino-1-(5-Phospho-D-ribosyl)imidazole-4-carboxamide + Fumarate  (cytosol)
   Genes: WP_006460430.1

4. Phosphoribosylaminoimidazolecarboxamide formyltransferase, EC 2.1.2.3
   10-Formyltetrahydrofolate + 5-Amino-1-(5-Phospho-D-ribosyl)imidazole-4-carboxamide <-> 5-Formamido-1-(5-phospho-D-ribosyl)imidazole-4-carboxamide + 5,6,7,8-Tetrahydrofolate  (cytosol)
   Genes: WP_006460711.1

5. IMP cyclohydrolase, EC 3.5.4.10
   H2O + IMP <-> 5-Formamido-1-(5-phospho-D-ribosyl)imidazole-4-carboxamide  (cytosol)
   Genes: WP_006460711.1

6. Phosphoribosylglycinamide formyltransferase, EC 2.1.2.2
   10-Formyltetrahydrofolate + N1-(5-Phospho-D-ribosyl)glycinamide <-> N2-Formyl-N1-(5-phospho-D-ribosyl)glycinamide + H+ + 5,6,7,8-Tetrahydrofolate  (cytosol)
   Genes: WP_006460366.1 or WP_006461001.1

7. Phosphoribosylformylglycinamidine synthase, EC 6.3.5.3
   ATP + N2-Formyl-N1-(5-phospho-D-ribosyl)glycinamide + L-Glutamine + H2O -> ADP + 2-(Formamido)-N1-(5-phospho-D-ribosyl)acetamidine + L-Glutamate + H+ + Phosphate  (cytosol)
   Genes: WP_025299316.1

8. Phosphoribosylaminoimidazole synthase, EC 6.3.3.1
   ATP + 2-(Formamido)-N1-(5-phospho-D-ribosyl)acetamidine -> ADP + 5-amino-1-(5-phospho-D-ribosyl)imidazole + 2 H+ + Phosphate  (cytosol)
   Genes: WP_006461000.1

9. Aspartate carbamoyltransferase, EC 2.1.3.2
   L-Aspartate + Carbamoyl phosphate -> N-Carbamoyl-L-aspartate + H+ + Phosphate  (cytosol)
   Genes: WP_006459776.1

10. Dihydroorotase, EC 3.5.2.3
   (S)-Dihydroorotate + H2O <-> N-Carbamoyl-L-aspartate + H+  (cytosol)
   Genes: WP_006459761.1 or WP_006459775.1 or WP_006459983.1

11. CTP synthase (glutamine), EC 6.3.4.2
   ATP + L-Glutamine + H2O + UTP -> ADP + CTP + L-Glutamate + 2 H+ + Phosphate  (cytosol)
   Genes: WP_006460380.1

12. Dihydoorotic acid dehydrogenase (quinone8)
   (S)-Dihydroorotate + Ubiquinone-8 -> Orotate + Ubiquinol-8  (cytosol)

13. Orotate phosphoribosyltransferase, EC 2.4.2.10
   Orotidine 5'-phosphate + Diphosphate <-> Orotate + 5-Phospho-alpha-D-ribose 1-diphosphate  (cytosol)
   Genes: WP_006459745.1

14. Glutamine phosphoribosyldiphosphate amidotransferase, EC 2.4.2.14
   L-Glutamine + H2O + 5-Phospho-alpha-D-ribose 1-diphosphate -> L-Glutamate + Diphosphate + 5-Phospho-beta-D-ribosylamine  (cytosol)
   Genes: WP_006459435.1

15. Phosphoribosylglycinamide synthase, EC 6.3.4.13
   ATP + Glycine + 5-Phospho-beta-D-ribosylamine <-> ADP + N1-(5-Phospho-D-ribosyl)glycinamide + H+ + Phosphate  (cytosol)
   Genes: WP_006460712.1

16. GAR transformylase-T, EC 2.1.2.-
   ATP + Formate + N1-(5-Phospho-D-ribosyl)glycinamide -> ADP + N2-Formyl-N1-(5-phospho-D-ribosyl)glycinamide + H+ + Phosphate  (cytosol)
   Genes: WP_006460008.1

17. IMP dehydrogenase, EC 1.1.1.205
   H2O + IMP + Nicotinamide adenine dinucleotide -> H+ + Nicotinamide adenine dinucleotide - reduced + Xanthosine 5'-phosphate  (cytosol)
   Genes: WP_006459221.1 or WP_006459271.1 or WP_006460629.1

18. GMP synthase, EC 6.3.5.2
   ATP + L-Glutamine + H2O + Xanthosine 5'-phosphate -> AMP + L-Glutamate + GMP + 2 H+ + Diphosphate  (cytosol)
   Genes: WP_006460628.1

19. Orotidine-5'-phosphate decarboxylase, EC 4.1.1.23
   H+ + Orotidine 5'-phosphate -> CO2 + UMP  (cytosol)
   Genes: WP_006460281.1

20. Phosphoribosylaminoimidazolesuccinocarboxamide synthase, EC 6.3.2.6
   5-amino-1-(5-phospho-D-ribosyl)imidazole-4-carboxylate + L-Aspartate + ATP -> (S)-2-[5-Amino-1-(5-phospho-D-ribosyl)imidazole-4-carboxamido]succinate + ADP + H+ + Phosphate  (cytosol)
   Genes: WP_006459637.1

Subsystem: Purine and Pyrimidine Biosynthesis